Phosphatidylserine biosynthesis in Acanthochromis polyacanthus

Class: Phospholipid metabolism. Proteins placed by automatic annotation (unreviewed entries).

Member: L-serine-phosphatidylethanolamine phosphatidyltransferase (EC 2.7.8.29). Genes: ENSAPOG00000004523.1 (A0A3Q1EH69), ENSAPOG00000019485.1 (A0A3Q1GWV9)
  a 1,2-diacyl-sn-glycero-3-phosphoethanolamine + L-serine = a 1,2-diacyl-sn-glycero-3-phospho-L-serine + ethanolamine [RHEA:27606]
Member: L-serine-phosphatidylethanolamine phosphatidyltransferase (EC 2.7.8.29). Genes: ENSAPOG00000019046.1 (A0A3Q1GQ02)
  a 1,2-diacyl-sn-glycero-3-phosphoethanolamine + L-serine = a 1,2-diacyl-sn-glycero-3-phospho-L-serine + ethanolamine [RHEA:27606]
  1-hexadecanoyl-2-(9Z-octadecenoyl)-sn-glycero-3-phosphoethanolamine + L-serine = 1-hexadecanoyl-2-(9Z-octadecenoyl)-sn-glycero-3-phospho-L-serine + ethanolamine [RHEA:41484]
  1-octadecanoyl-2-(9Z-octadecenoyl)-sn-glycero-3-phosphoethanolamine + L-serine = 1-octadecanoyl-2-(9Z-octadecenoyl)-sn-glycero-3-phospho-L-serine + ethanolamine [RHEA:40795]
  1-(1Z-octadecenyl)-2-(4Z,7Z,10Z,13Z,16Z,19Z-docosahexaenoyl)-sn-glycero-3-phosphoethanolamine + L-serine = 1-(1Z-octadecenyl)-2-(4Z,7Z,10Z,13Z,16Z,19Z-docosahexaenoyl)-sn-glycero-3-phospho-L-serine + ethanolamine [RHEA:41496]
  1-(1Z-octadecenyl)-2-(9Z-octadecenoyl)-sn-glycero-3-phosphoethanolamine + L-serine = 1-(1Z-octadecenyl)-2-(9Z-octadecenoyl)-sn-glycero-3-phospho-L-serine + ethanolamine [RHEA:41600]
  1-(1Z-octadecenyl)-2-(5Z,8Z,11Z,14Z- eicosatetraenoyl)-sn-glycero-3-phosphoethanolamine + L-serine = 1-(1Z-octadecenyl)-2-(5Z,8Z,11Z,14Z-eicosatetraenoyl)-sn-glycero-3-phospho-L-serine + ethanolamine [RHEA:41604]
  1-octadecanoyl-2-(4Z,7Z,10Z,13Z,16Z,19Z-docosahexaenoyl)-sn-glycero-3-phosphoethanolamine + L-serine = 1-octadecanoyl-2-(4Z,7Z,10Z,13Z,16Z,19Z-docosahexaenoyl)-sn-glycero-3-phosphoserine + ethanolamine [RHEA:41492]
  1-octadecanoyl-2-(5Z,8Z,11Z,14Z)-eicosatetraenoyl-sn-glycero-3-phosphoethanolamine + L-serine = 1-octadecanoyl-2-(5Z,8Z,11Z,14Z)-eicosatetraenoyl-sn-glycero-3-phosphoserine + ethanolamine [RHEA:41500]
  1-hexadecanoyl-2-(4Z,7Z,10Z,13Z,16Z,19Z-docosahexaenoyl)-sn-glycero-3-phosphoethanolamine + L-serine = 1-hexadecanoyl-2-(4Z,7Z,10Z,13Z,16Z,19Z-docosahexaenoyl)-sn-glycero-3-phosphoserine + ethanolamine [RHEA:41488]
Member: L-serine-phosphatidylethanolamine phosphatidyltransferase (EC 2.7.8.29). Genes: ENSAPOG00000019046.1 (A0A3Q1GDZ1)
  a 1,2-diacyl-sn-glycero-3-phosphoethanolamine + L-serine = a 1,2-diacyl-sn-glycero-3-phospho-L-serine + ethanolamine [RHEA:27606]
  1-octadecanoyl-2-(4Z,7Z,10Z,13Z,16Z,19Z-docosahexaenoyl)-sn-glycero-3-phosphoethanolamine + L-serine = 1-octadecanoyl-2-(4Z,7Z,10Z,13Z,16Z,19Z-docosahexaenoyl)-sn-glycero-3-phosphoserine + ethanolamine [RHEA:41492]
  1-(1Z-octadecenyl)-2-(5Z,8Z,11Z,14Z- eicosatetraenoyl)-sn-glycero-3-phosphoethanolamine + L-serine = 1-(1Z-octadecenyl)-2-(5Z,8Z,11Z,14Z-eicosatetraenoyl)-sn-glycero-3-phospho-L-serine + ethanolamine [RHEA:41604]
  1-hexadecanoyl-2-(4Z,7Z,10Z,13Z,16Z,19Z-docosahexaenoyl)-sn-glycero-3-phosphoethanolamine + L-serine = 1-hexadecanoyl-2-(4Z,7Z,10Z,13Z,16Z,19Z-docosahexaenoyl)-sn-glycero-3-phosphoserine + ethanolamine [RHEA:41488]
  1-octadecanoyl-2-(9Z-octadecenoyl)-sn-glycero-3-phosphoethanolamine + L-serine = 1-octadecanoyl-2-(9Z-octadecenoyl)-sn-glycero-3-phospho-L-serine + ethanolamine [RHEA:40795]
  1-(1Z-octadecenyl)-2-(9Z-octadecenoyl)-sn-glycero-3-phosphoethanolamine + L-serine = 1-(1Z-octadecenyl)-2-(9Z-octadecenoyl)-sn-glycero-3-phospho-L-serine + ethanolamine [RHEA:41600]
  1-(1Z-octadecenyl)-2-(4Z,7Z,10Z,13Z,16Z,19Z-docosahexaenoyl)-sn-glycero-3-phosphoethanolamine + L-serine = 1-(1Z-octadecenyl)-2-(4Z,7Z,10Z,13Z,16Z,19Z-docosahexaenoyl)-sn-glycero-3-phospho-L-serine + ethanolamine [RHEA:41496]
  1-hexadecanoyl-2-(9Z-octadecenoyl)-sn-glycero-3-phosphoethanolamine + L-serine = 1-hexadecanoyl-2-(9Z-octadecenoyl)-sn-glycero-3-phospho-L-serine + ethanolamine [RHEA:41484]
  1-octadecanoyl-2-(5Z,8Z,11Z,14Z)-eicosatetraenoyl-sn-glycero-3-phosphoethanolamine + L-serine = 1-octadecanoyl-2-(5Z,8Z,11Z,14Z)-eicosatetraenoyl-sn-glycero-3-phosphoserine + ethanolamine [RHEA:41500]
